Target: Phb2
Organism: Mus musculus (translated from human by orthology)
Identifier: O35129
Protein name: Prohibitin-2

Regulation collected from pathway and interaction resources:
- Akt1 (RAC-alpha serine/threonine-protein kinase) inhibits Phb2 [HPRD, Lit-BM-17, PhosphoSite, SIGNOR, iPTMnet; PMID 15173318, 21689744]
- Camk4 inhibits Phb2 [PhosphoSite, REACH, SIGNOR, iPTMnet; PMID 21689744, 23521790]
- Prkca inhibits Phb2 [PhosphoSite, REACH, SIGNOR, Sparser; PMID 28555617, 33820826]
- Signalling regulators without a cited paper, each acts on Phb2: Aurka [PhosphoSite]
- Signalling regulators without a cited paper, each activates Phb2: Aurkb, Bmpr1b, Camk1d, Ddr1 [PhosphoNetworks, Wang]; Cdk4, Cdk5, Clk2, Pak1, Rps6kb1, Srpk1, Wee1 [Wang]
- E2f4 (Transcription factor E2F4) regulates transcription of Phb2 [HTRIdb; PMID 17531812]
- Phosphorylation at Ser39 by Prkca [PhosphoSite, REACH, SIGNOR, Sparser; PMID 28555617]; Aurka [PhosphoSite]
- Phosphorylation at Ser91 by Camk4 [PhosphoSite, REACH, SIGNOR; PMID 21689744, 23521790]; Camk4 [SIGNOR; PMID 21689744]; Akt1 [PhosphoSite]
- Phosphorylation at Ser176 by Akt1 [PhosphoSite]
- Binding partners, no direction known: Hdac1 [HINT, HPRD; PMID 15140878, 15173318]; Hdac3 [HPRD, SPIKE; PMID 15140878, 17145710]; Nr0b1 [Cui2007, Wang]; Ptma [HINT, HPRD, Lit-BM-17, SPIKE; PMID 10938099, 12943695, 16189514]; Rnf2 [InnateDB, Lit-BM-17; PMID 24457600, 18629613]